L-histidine biosynthesis in Flavobacterium sangjuense

Class: Amino-acid biosynthesis. Proteins placed by automatic annotation (unreviewed entries).

Sub-pathway: L-histidine from 5-phospho-alpha-D-ribose 1-diphosphate
Step 1 of 9: ATP phosphoribosyltransferase (EC 2.4.2.17). Genes: hisG (GS03_00699, A0A4P7PTJ7)
  1-(5-phospho-beta-D-ribosyl)-ATP + diphosphate = 5-phospho-alpha-D-ribose 1-diphosphate + ATP [RHEA:18473]
Step 3 of 9: phosphoribosyl-AMP cyclohydrolase (EC 3.5.4.19); phosphoribosyl-ATP diphosphatase (EC 3.6.1.31). Genes: hisI (GS03_00692, A0A4P7PRI8)
  1-(5-phospho-beta-D-ribosyl)-5'-AMP + H2O = 1-(5-phospho-beta-D-ribosyl)-5-[(5-phospho-beta-D-ribosylamino)methylideneamino]imidazole-4-carboxamide [RHEA:20049]
  1-(5-phospho-beta-D-ribosyl)-ATP + H2O = 1-(5-phospho-beta-D-ribosyl)-5'-AMP + diphosphate + H(+) [RHEA:22828]
Step 4 of 9: 1-(5-phosphoribosyl)-5-[(5-phosphoribosylamino)methylideneamino]imidazole-4-carboxamide isomerase (EC 5.3.1.16). Genes: hisA (GS03_00694, A0A4P7PQR9)
  1-(5-phospho-beta-D-ribosyl)-5-[(5-phospho-beta-D-ribosylamino)methylideneamino]imidazole-4-carboxamide = 5-[(5-phospho-1-deoxy-D-ribulos-1-ylimino)methylamino]-1-(5-phospho-beta-D-ribosyl)imidazole-4-carboxamide [RHEA:15469]
Step 5 of 9: imidazole glycerol-phosphate synthase (EC 4.3.2.10). Genes: hisF (GS03_00693, A0A4P7PQR7)
  5-[(5-phospho-1-deoxy-D-ribulos-1-ylimino)methylamino]-1-(5-phospho-beta-D-ribosyl)imidazole-4-carboxamide + L-glutamine = D-erythro-1-(imidazol-4-yl)glycerol 3-phosphate + 5-amino-1-(5-phospho-beta-D-ribosyl)imidazole-4-carboxamide + L-glutamate + H(+) [RHEA:24793]
Step 5 of 9: imidazole glycerol-phosphate synthase (EC 4.3.2.10); glutaminase (EC 3.5.1.2). Genes: hisH (GS03_00695, A0A4P7PQX9)
  5-[(5-phospho-1-deoxy-D-ribulos-1-ylimino)methylamino]-1-(5-phospho-beta-D-ribosyl)imidazole-4-carboxamide + L-glutamine = D-erythro-1-(imidazol-4-yl)glycerol 3-phosphate + 5-amino-1-(5-phospho-beta-D-ribosyl)imidazole-4-carboxamide + L-glutamate + H(+) [RHEA:24793]
  L-glutamine + H2O = L-glutamate + NH4(+) [RHEA:15889]
Step 6 of 9: imidazoleglycerol-phosphate dehydratase (EC 4.2.1.19); histidinol-phosphatase (EC 3.1.3.15). Genes: hisB (GS03_00696, A0A4P7PSK4)
  D-erythro-1-(imidazol-4-yl)glycerol 3-phosphate = 3-(imidazol-4-yl)-2-oxopropyl phosphate + H2O [RHEA:11040]
  L-histidinol phosphate + H2O = L-histidinol + phosphate [RHEA:14465]
Step 7 of 9: histidinol-phosphate transaminase (EC 2.6.1.9). Genes: hisC_1 (GS03_00697, A0A4P7PQT0)
  L-histidinol phosphate + 2-oxoglutarate = 3-(imidazol-4-yl)-2-oxopropyl phosphate + L-glutamate [RHEA:23744]
Step 9 of 9: histidinol dehydrogenase (EC 1.1.1.23). Genes: hisD (GS03_00698, A0A4P7PST5)
  L-histidinol + 2 NAD(+) + H2O = L-histidine + 2 NADH + 3 H(+) [RHEA:20641]
